# Vitamin B6 metabolism - Pleionea litopenaei
KEGG pathway plei00750
Organism: Pleionea litopenaei (Prokaryotes > Bacteria > other Gammaproteobacteria > Pleionea)
The steps and any description are KEGG's general ones. This genome's genes are matched to them by orthology.
Class: Metabolism > Metabolism of cofactors and vitamins

Pyridoxal phosphate biosynthesis, erythrose-4P => pyridoxal-P (module M00124, partly present):
Step 1: D-Erythrose 4-phosphate <=> 4-Phospho-D-erythronate. Reaction R01825. No gene is listed for this step.
Step 2: 4-Phospho-D-erythronate <=> 2-Oxo-3-hydroxy-4-phosphobutanoate. 4-Phospho-D-erythronate + NAD+ <=> 2-Oxo-3-hydroxy-4-phosphobutanoate + NADH + H+ (R04210, EC 1.1.1.290). Catalysed by erythronate-4-phosphate dehydrogenase: Q9312_04650.
Step 3: 2-Oxo-3-hydroxy-4-phosphobutanoate <=> O-Phospho-4-hydroxy-L-threonine. O-Phospho-4-hydroxy-L-threonine + 2-Oxoglutarate <=> 2-Oxo-3-hydroxy-4-phosphobutanoate + L-Glutamate (R05085, EC 2.6.1.52). Catalysed by phosphoserine aminotransferase: serC (Q9312_18660).
Step 4: O-Phospho-4-hydroxy-L-threonine => 2-Amino-3-oxo-4-phosphonooxybutyrate. O-Phospho-4-hydroxy-L-threonine + NAD+ <=> 2-Amino-3-oxo-4-phosphonooxybutyrate + NADH + H+ (R05681, EC 1.1.1.262). Catalysed by 4-hydroxythreonine-4-phosphate dehydrogenase: pdxA (Q9312_10830).
Step 5: 2-Amino-3-oxo-4-phosphonooxybutyrate => 3-Amino-2-oxopropyl phosphate. 2-Amino-3-oxo-4-phosphonooxybutyrate <=> 3-Amino-2-oxopropyl phosphate + CO2 (R07406, EC 1.1.1.262). Catalysed by 4-hydroxythreonine-4-phosphate dehydrogenase: pdxA.
Step 6: 3-Amino-2-oxopropyl phosphate => Pyridoxine phosphate. 3-Amino-2-oxopropyl phosphate + 1-Deoxy-D-xylulose 5-phosphate <=> Pyridoxine phosphate + Orthophosphate + 2 H2O (R05838, EC 2.6.99.2). Catalysed by pyridoxine 5-phosphate synthase: pdxJ (Q9312_06625).
Step 7: Pyridoxine phosphate => Pyridoxal phosphate. Pyridoxine phosphate + Oxygen <=> Hydrogen peroxide + Pyridoxal phosphate (R00278, EC 1.4.3.5). Catalysed by pyridoxamine 5'-phosphate oxidase: pdxH (Q9312_18205).

Further reactions:
* O-Phospho-4-hydroxy-L-threonine => 4-Hydroxy-L-threonine. O-Phospho-4-hydroxy-L-threonine + H2O <=> 4-Hydroxy-L-threonine + Orthophosphate (R05086, EC 4.2.3.1). Catalysed by threonine synthase: thrC (Q9312_00620).
* Pyridoxine <=> Pyridoxal. Pyridoxine + Oxygen <=> Pyridoxal + Hydrogen peroxide (R01711, EC 1.4.3.5). Catalysed by pyridoxamine 5'-phosphate oxidase: pdxH.
* Pyridoxamine phosphate => Pyridoxal phosphate. Pyridoxamine phosphate + H2O + Oxygen <=> Pyridoxal phosphate + Ammonia + Hydrogen peroxide (R00277, EC 1.4.3.5). Catalysed by pyridoxamine 5'-phosphate oxidase: pdxH.
* Pyridoxamine <=> Pyridoxal. Pyridoxamine + H2O + Oxygen <=> Pyridoxal + Ammonia + Hydrogen peroxide (R01710, EC 1.4.3.5). Catalysed by pyridoxamine 5'-phosphate oxidase: pdxH.
